Depurination

Organism: Rattus norvegicus
Source: Reactome R-RNO-73927; GO: depurination (GO:0045007)

Inferred computationally, by protein orthology, from the curated human pathway; names of forms and residue numbers follow that pathway's proteins.

References, PMID: 8900285, 9724657

Parent pathway: Base-Excision Repair, AP Site Formation
Child pathways:
- Recognition and association of DNA glycosylase with site containing an affected purine (followed by: Cleavage of the damaged purine)
- Cleavage of the damaged purine

Participating genes (sub-pathways included) (30): A0A8I5ZYY0, A0A8I6A7P3, A0A8I6AFW8, A0A8I6AGQ8, Acd, D3ZXP3, H2ab2, H2ac1, H2ac10, H2ac18, H2ac4, H2aj, H2az2, H2bc1, H2bc4, H2bcl1, H4c2, Hist1h2ai, Hist1h2bq, Hist3h2ba, M0RBQ5, Mpg, Mutyh, Neil3, Ogg1, Pot1, Q5EB98, Q5XIB8, Terf2, Terf2ip